UDP-alpha-D-glucuronate biosynthesis in Ligilactobacillus hayakitensis DSM 18933 = JCM 14209

Class: Nucleotide-sugar biosynthesis. Proteins placed by automatic annotation (unreviewed entries).

Sub-pathway: UDP-alpha-D-glucuronate from UDP-alpha-D-glucose
Step 1 of 1: UDP-glucose 6-dehydrogenase (EC 1.1.1.22). Genes: FC40_GL000016 (A0A0R1WRR0)
  UDP-alpha-D-glucose + 2 NAD(+) + H2O = UDP-alpha-D-glucuronate + 2 NADH + 3 H(+) [RHEA:23596]
